Pantothenate and CoA biosynthesis in Trichoplax adhaerens
Subsystem of Path2Models BMID000000141392, a genome-scale metabolic model of Trichoplax adhaerens. It holds 15 reactions and 12 genes.
The model assigns no subsystems; reactions are grouped by the KEGG pathway of their KEGG reaction, so a group may be only a fragment of its pathway. Arrows are two-way because the pipeline did not curate directions.

reaction | equation | compartment | EC | gene rule | PMID
MNXR1580_i: 5,6-Dihydrouracil amidohydrolase | H2O + 5,6-dihydrouracil <-> H(+) + N-carbamoyl-beta-alaninate | intracellular | 3.5.2.2 | TRIADDRAFT_63495 | -
MNXR5290_i: N-Carbamoyl-beta-alanine amidohydrolase | 2 H(+) + H2O + N-carbamoyl-beta-alaninate <-> CO(2) + beta-alanine zwitterion + NH4(+) | intracellular | 3.5.1.6 | TRIADDRAFT_26813 | -
MNXR855_i: L-aspartate 1-carboxy-lyase (beta-alanine-forming) | H(+) + L-aspartate(1-) <-> CO(2) + beta-alanine zwitterion | intracellular | 4.1.1.11, 4.1.1.15 | TRIADDRAFT_35024 or TRIADDRAFT_50906 | -
MNXR4382_i: N-[(R)-4'-Phosphopantothenoyl]-L-cysteine carboxy-lyase | H(+) + N-[(R)-4-phosphonatopantothenoyl]-L-cysteinate <-> CO(2) + D-pantetheine 4'-phosphate | intracellular | 4.1.1.36 | TRIADDRAFT_49959 | -
MNXR1773_i: Dephospho-CoA nucleotidohydrolase | H2O + 3'-dephospho-CoA(2-) <-> 2 H(+) + AMP + D-pantetheine 4'-phosphate | intracellular | 3.6.1.9 | TRIADDRAFT_58865 or TRIADDRAFT_55032 | -
MNXR5843_i: ATP:pantothenate 4'-phosphotransferase | H(+) + D-pantetheine 4'-phosphate + ADP <-> pantetheine + ATP | intracellular | 2.7.1.33, 2.7.1.34 | TRIADDRAFT_61521 | -
MNXR4361_i: (R)-pantetheine amidohydrolase | pantetheine + H2O <-> cysteaminium + (R)-pantothenate | intracellular | 3.5.1.92 | TRIADDRAFT_21249 | -
MNXR4362_i: ATP:pantothenate 4'-phosphotransferase | H(+) + (R)-4'-phosphopantothenate + ADP <-> ATP + (R)-pantothenate | intracellular | 2.7.1.33 | TRIADDRAFT_61521 | -
MNXR4514_i: ATP:pantetheine-4'-phosphate adenylyltransferase | H(+) + ATP + D-pantetheine 4'-phosphate <-> diphosphate(3-) + 3'-dephospho-CoA(2-) | intracellular | 2.7.7.3 | TRIADDRAFT_55032 or TRIADDRAFT_58865 | -
MNXR1772_i: ATP:dephospho-CoA 3'-phosphotransferase | H(+) + CoA + ADP <-> ATP + 3'-dephospho-CoA(2-) | intracellular | 2.7.1.24 | TRIADDRAFT_55032 | -
MNXR4401_i: (R)-4'-Phosphopantothenate:L-cysteine ligase | H(+) + diphosphate(3-) + AMP + N-[(R)-4-phosphonatopantothenoyl]-L-cysteinate <-> ATP + (R)-4'-phosphopantothenate + L-cysteine zwitterion | intracellular | 6.3.2.5 | TRIADDRAFT_21703 | -
MNXR4400_i: (R)-4'-Phosphopantothenate:L-cysteine ligase | (R)-4'-phosphopantothenate + L-cysteine zwitterion + CTP(3-) <-> H(+) + diphosphate(3-) + CMP + N-[(R)-4-phosphonatopantothenoyl]-L-cysteinate | intracellular | 6.3.2.5 | TRIADDRAFT_21703 | -
MNXR15661_i: ATP:pantothenate 4'-phosphotransferase | H(+) + N-[(R)-4-phosphonatopantothenoyl]-L-cysteinate + ADP <-> ATP + N-[(R)-pantothenoyl]-L-cysteinate | intracellular | 2.7.1.33 | TRIADDRAFT_61521 | -
MNXR32586_i: L-Valine:2-oxoglutarate aminotransferase | 3-methyl-2-oxobutanoate + L-glutamate <-> L-valine zwitterion + 2-oxoglutarate | intracellular | 2.6.1.42, 2.6.1.6 | TRIADDRAFT_61621 | -
MNXR35618_i: CoA:apo-[acyl-carrier-protein] pantetheinephosphotransferase | CoA + apo-[acyl-carrier protein] <-> adenosine 3',5'-bisphosphate + holo-[acyl-carrier protein] | intracellular | 2.7.8.-, 2.7.8.7 | TRIADDRAFT_33740 | -